5-phospho-alpha-D-ribose 1-diphosphate biosynthesis in Amycolatopsis alba DSM 44262

Class: Metabolic intermediate biosynthesis. Proteins placed by automatic annotation (unreviewed entries).

Sub-pathway: 5-phospho-alpha-D-ribose 1-diphosphate from D-ribose 5-phosphate (route I)
Step 1 of 1: ribose-phosphate diphosphokinase (EC 2.7.6.1). Genes: prs (CFP75_06315, A0A229S3K9)
  D-ribose 5-phosphate + ATP = 5-phospho-alpha-D-ribose 1-diphosphate + AMP + H(+) [RHEA:15609]
